A KEGG organism pathway
Organism: Bacillus carboniphilus (Prokaryotes > Bacteria > Bacilli > Bacillus)
The steps and any description are KEGG's general ones. This genome's genes are matched to them by orthology.

[Genes]
- eno (LC087_10935): phosphopyruvate hydratase [K01689; EC 4.2.1.11]
- pnp (LC087_04870): polyribonucleotide nucleotidyltransferase [K00962; EC 2.7.7.8]
- rnr (LC087_10920): ribonuclease R [K12573; EC 3.1.13.1]
- LC087_06460: ATP-dependent DNA helicase RecQ [K03654; EC 5.6.2.4]
- rho (LC087_12550): transcription termination factor Rho [K03628]
- LC087_04825: ribonuclease J [K12574; EC 3.1.-.-]
- groL (LC087_15685): chaperonin GroEL [K04077; EC 5.6.1.7]
- hfq (LC087_04650): RNA chaperone Hfq [K03666]
- LC087_03030: RNA degradosome polyphosphate kinase [K00937; EC 2.7.4.1]

Name of this pathway: RNA degradation - Bacillus carboniphilus
KEGG pathway bcao03018
Class: Genetic Information Processing > Folding, sorting and degradation

The correct processing, quality control and turnover of cellular RNA molecules are critical to many aspects in the expression of genetic information. In eukaryotes, two major pathways of mRNA decay exist and both pathways are initiated by poly(A) shortening of the mRNA. In the 5' to 3' pathway, this is followed by decapping which then permits the 5' to 3' exonucleolytic degradation of transcripts. In the 3' to 5' pathway, the exosome, a large multisubunit complex, plays a key role. The exosome exists in archaeal cells, too. In bacteria, endoribonuclease E, a key enzyme involved in RNA decay and processing, organizes a protein complex called degradosome. RNase E or R interacts with the phosphate-dependent exoribonuclease polynucleotide phosphorylase, DEAD-box helicases, and additional factors in the RNA-degrading complex.
